Organism: Hypholoma sublateritium FD-334 SS-4. Proteins placed by automatic annotation (unreviewed entries).

Member. Genes: HYPSUDRAFT_166235 (A0A0D2MCD3)
  ATP + H2O = ADP + phosphate + H(+) [RHEA:13065]
Other members. Genes: MEF1 (HYPSUDRAFT_71815, A0A0D2P622)

Pathway: polypeptide chain elongation (protein biosynthesis) in Hypholoma sublateritium FD-334 SS-4.
